One subsystem of EMBL GEMs Paraburkholderia kururiensis subsp thiooxydans NBRC 107107, a genome-scale metabolic model of Paraburkholderia kururiensis subsp thiooxydans NBRC 107107: 8 reactions and 4 genes.
The model file names no subsystems; reactions are grouped by the subsystem or pathway that their identifiers have in BiGG, VMH, KEGG or MetaCyc, so a group may be only a fragment of its pathway.

1. D alanyl aminopeptidase, EC 3.4.13.22
   D-Alanyl-D-alanine + H2O → 2 D-Alanine  (extracellular space)
   Genes: WP_042300291.1

2. Dihydroxy acid dehydratase  2 3 dihydroxy 3 methylpentanoate
   (R)-2,3-Dihydroxy-3-methylpentanoate → H2O + R 2 Oxo 3 methylpentanoate  (cytosol)
   Genes: WP_042300218.1

3. Isoleucine dehydrogenase, EC 1.4.1.20, 1.4.1.9
   H2O + L-Isoleucine + NAD+ ⇌ H+ + NADH + Ammonium + R 2 Oxo 3 methylpentanoate  (cytosol)

4. Histidinol phosphate transaminase, EC 2.6.1.9
   L-Glutamate + 3-(Imidazol-4-yl)-2-oxopropyl phosphate → 2-Oxoglutarate + H+ + L-Histidinol phosphate  (cytosol)
   Genes: WP_042299936.1

5. Methylmalonate semialdehyde dehydrogenase  acylating
   CoA + NAD+ + S Methylmalonate semialdehyde → CO2 + NADH + Propanoyl-CoA  (cytosol)

6. 5 deoxyribos 5 ylhomocysteinase, EC 4.4.1.21
   H2O + S-Ribosyl-L-homocysteine → L-Homocysteine + D-Ribose  (cytosol)

7. L methionine R oxide reductase  trdrd
   Reduced thioredoxin + L methionine R oxide → H2O + L-Methionine + Oxidized thioredoxin  (cytosol)
   Genes: WP_042298829.1

8. L methionine R oxide  H2O2
   Hydrogen peroxide + L-Methionine → H2O + L methionine R oxide  (cytosol)
   Genes: WP_042298829.1

Genes: WP_042300291.1, WP_042300218.1, WP_042299936.1, WP_042298829.1

Subsystem: Amino acids and related molecules